IMP biosynthesis via de novo pathway in Gemmata massiliana

Class: Purine metabolism. Proteins placed by automatic annotation (unreviewed entries).

Sub-pathway: IMP from 5-formamido-1-(5-phospho-D-ribosyl)imidazole-4-carboxamide
Step 1 of 1: IMP cyclohydrolase (EC 3.5.4.10); phosphoribosylaminoimidazolecarboxamide formyltransferase (EC 2.1.2.3). Genes: purH (SOIL9_54710, A0A6P2CTL4)
  IMP + H2O = 5-formamido-1-(5-phospho-D-ribosyl)imidazole-4-carboxamide [RHEA:18445]
  (6R)-10-formyltetrahydrofolate + 5-amino-1-(5-phospho-beta-D-ribosyl)imidazole-4-carboxamide = 5-formamido-1-(5-phospho-D-ribosyl)imidazole-4-carboxamide + (6S)-5,6,7,8-tetrahydrofolate [RHEA:22192]

Sub-pathway: N(1)-(5-phospho-D-ribosyl)glycinamide from 5-phospho-alpha-D-ribose 1-diphosphate
Step 1 of 2: amidophosphoribosyltransferase (EC 2.4.2.14). Genes: purF (SOIL9_80440, A0A6P2DGI1)
  5-phospho-beta-D-ribosylamine + L-glutamate + diphosphate = 5-phospho-alpha-D-ribose 1-diphosphate + L-glutamine + H2O [RHEA:14905]
Step 2 of 2: phosphoribosylamine--glycine ligase (EC 6.3.4.13). Genes: purD (SOIL9_71990, A0A6P2DLG1)
  5-phospho-beta-D-ribosylamine + glycine + ATP = N(1)-(5-phospho-beta-D-ribosyl)glycinamide + ADP + phosphate + H(+) [RHEA:17453]

Sub-pathway: N(2)-formyl-N(1)-(5-phospho-D-ribosyl)glycinamide from N(1)-(5-phospho-D-ribosyl)glycinamide (10-formyl THF route)
Step 1 of 1: phosphoribosylglycinamide formyltransferase 1 (EC 2.1.2.2). Genes: purN (SOIL9_72000, A0A6P2DLN3)
  N(1)-(5-phospho-beta-D-ribosyl)glycinamide + (6R)-10-formyltetrahydrofolate = N(2)-formyl-N(1)-(5-phospho-beta-D-ribosyl)glycinamide + (6S)-5,6,7,8-tetrahydrofolate + H(+) [RHEA:15053]

Sub-pathway: 5-amino-1-(5-phospho-D-ribosyl)imidazole from N(2)-formyl-N(1)-(5-phospho-D-ribosyl)glycinamide
Step 1 of 2: phosphoribosylformylglycinamidine synthase (EC 6.3.5.3). Genes: purL (SOIL9_19380, A0A6P2D5M1)
  N(2)-formyl-N(1)-(5-phospho-beta-D-ribosyl)glycinamide + L-glutamine + ATP + H2O = 2-formamido-N(1)-(5-O-phospho-beta-D-ribosyl)acetamidine + L-glutamate + ADP + phosphate + H(+) [RHEA:17129]
Step 2 of 2: phosphoribosylformylglycinamidine cyclo-ligase (EC 6.3.3.1). Genes: purM (SOIL9_05730, A0A6P2DBH6)
  2-formamido-N(1)-(5-O-phospho-beta-D-ribosyl)acetamidine + ATP = 5-amino-1-(5-phospho-beta-D-ribosyl)imidazole + ADP + phosphate + H(+) [RHEA:23032]

Sub-pathway: 5-amino-1-(5-phospho-D-ribosyl)imidazole-4-carboxylate from 5-amino-1-(5-phospho-D-ribosyl)imidazole (N5-CAIR route)
Step 1 of 2: 5-(carboxyamino)imidazole ribonucleotide synthase (EC 6.3.4.18). Genes: purK (SOIL9_00970, A0A6P2DC29)
  5-amino-1-(5-phospho-beta-D-ribosyl)imidazole + hydrogencarbonate + ATP = 5-carboxyamino-1-(5-phospho-D-ribosyl)imidazole + ADP + phosphate + 2 H(+) [RHEA:19317]
Step 2 of 2: 5-(carboxyamino)imidazole ribonucleotide mutase (EC 5.4.99.18). Genes: purE (SOIL9_00960, A0A6P2DBC2)
  5-carboxyamino-1-(5-phospho-D-ribosyl)imidazole + H(+) = 5-amino-1-(5-phospho-D-ribosyl)imidazole-4-carboxylate [RHEA:13193]

Sub-pathway: 5-amino-1-(5-phospho-D-ribosyl)imidazole-4-carboxamide from 5-amino-1-(5-phospho-D-ribosyl)imidazole-4-carboxylate
Step 1 of 2: phosphoribosylaminoimidazolesuccinocarboxamide synthase (EC 6.3.2.6). Genes: purC (SOIL9_23150, A0A6P2D2N3)
  5-amino-1-(5-phospho-D-ribosyl)imidazole-4-carboxylate + L-aspartate + ATP = (2S)-2-[5-amino-1-(5-phospho-beta-D-ribosyl)imidazole-4-carboxamido]succinate + ADP + phosphate + 2 H(+) [RHEA:22628]
Step 2 of 2: adenylosuccinate lyase (EC 4.3.2.2). Genes: SOIL9_34230 (A0A6P2CZ77)
  N(6)-(1,2-dicarboxyethyl)-AMP = fumarate + AMP [RHEA:16853]
  (2S)-2-[5-amino-1-(5-phospho-beta-D-ribosyl)imidazole-4-carboxamido]succinate = 5-amino-1-(5-phospho-beta-D-ribosyl)imidazole-4-carboxamide + fumarate [RHEA:23920]

Sub-pathway: formate from 10-formyl-5,6,7,8-tetrahydrofolate
Step 1 of 1: formyltetrahydrofolate deformylase (EC 3.5.1.10). Genes: purU (SOIL9_30760, A0A6P2CZR8)
  (6R)-10-formyltetrahydrofolate + H2O = (6S)-5,6,7,8-tetrahydrofolate + formate + H(+) [RHEA:19833]
